Organism: Lotus japonicus
Source: MapMan bin assignment (PLAZA 5.0)

Genes assigned to this bin (1):
- Lj3g0025221

MapMan bin: Protein modification > glycosylation > N-linked glycosylation > dolichol-phosphate biosynthesis > dolichol kinase (DOK)
Identifier: 18.1.1.1.4
Parent bin: Protein modification > glycosylation > N-linked glycosylation > dolichol-phosphate biosynthesis
